# Riboflavin metabolism - Rhodococcus triatomae
KEGG pathway rtm00740
Organism: Rhodococcus triatomae (Prokaryotes > Bacteria > Actinomycetota > Rhodococcus)
Derived from the reference map by orthology, which does not show that the pathway is active here.
Class: Metabolism > Metabolism of cofactors and vitamins

## Riboflavin biosynthesis, plants and bacteria, GTP => riboflavin/FMN/FAD (module M00125, partly present)
Step 1: GTP => 2,5-Diamino-6-(5-phospho-D-ribosylamino)pyrimidin-4(3H)-one. GTP + 4 H2O <=> Formate + 2,5-Diamino-6-(5-phospho-D-ribosylamino)pyrimidin-4(3H)-one + 2 Orthophosphate (R00425, EC 3.5.4.25). Catalysed by 3,4-dihydroxy 2-butanone 4-phosphate synthase / GTP cyclohydrolase II: G4H71_20985.
Step 2: 2,5-Diamino-6-(5-phospho-D-ribosylamino)pyrimidin-4(3H)-one => 5-Amino-6-(5'-phosphoribosylamino)uracil. 2,5-Diamino-6-(5-phospho-D-ribosylamino)pyrimidin-4(3H)-one + H2O <=> 5-Amino-6-(5'-phosphoribosylamino)uracil + Ammonia (R03459, EC 3.5.4.26). Catalysed by diaminohydroxyphosphoribosylaminopyrimidine deaminase / 5-amino-6-(5-phosphoribosylamino)uracil reductase: ribD (G4H71_20975).
Step 3: 5-Amino-6-(5'-phosphoribosylamino)uracil => 5-Amino-6-(5'-phospho-D-ribitylamino)uracil. 5-Amino-6-(5'-phospho-D-ribitylamino)uracil + NADP+ <=> 5-Amino-6-(5'-phosphoribosylamino)uracil + NADPH + H+ (R03458, EC 1.1.1.193). Catalysed by diaminohydroxyphosphoribosylaminopyrimidine deaminase / 5-amino-6-(5-phosphoribosylamino)uracil reductase: ribD.
Step 4: 5-Amino-6-(5'-phospho-D-ribitylamino)uracil => 5-Amino-6-(1-D-ribitylamino)uracil. Reaction R07280. No gene is listed for this step.
Step 5: New starting compound: D-Ribulose 5-phosphate => L-3,4-Dihydroxybutan-2-one 4-phosphate. D-Ribulose 5-phosphate <=> L-3,4-Dihydroxybutan-2-one 4-phosphate + Formate (R07281, EC 4.1.99.12). Catalysed by 3,4-dihydroxy 2-butanone 4-phosphate synthase / GTP cyclohydrolase II: G4H71_20985.
Step 6: 5-Amino-6-(1-D-ribitylamino)uracil + L-3,4-Dihydroxybutan-2-one 4-phosphate => 6,7-Dimethyl-8-(D-ribityl)lumazine. 5-Amino-6-(1-D-ribitylamino)uracil + L-3,4-Dihydroxybutan-2-one 4-phosphate <=> 6,7-Dimethyl-8-(D-ribityl)lumazine + 2 H2O + Orthophosphate (R04457, EC 2.5.1.78). Catalysed by 6,7-dimethyl-8-ribityllumazine synthase: G4H71_02825, G4H71_20990.
Step 7: 6,7-Dimethyl-8-(D-ribityl)lumazine => Riboflavin. 2 6,7-Dimethyl-8-(D-ribityl)lumazine <=> Riboflavin + 5-Amino-6-(1-D-ribitylamino)uracil (R00066, EC 2.5.1.9). Catalysed by riboflavin synthase: G4H71_20980.
Step 8: Riboflavin => FMN. ATP + Riboflavin <=> ADP + FMN (R00549, EC 2.7.1.26). Catalysed by riboflavin kinase / FMN adenylyltransferase: G4H71_19470.
Step 9: FMN => FAD. ATP + FMN <=> Diphosphate + FAD (R00161, EC 2.7.7.2). Catalysed by riboflavin kinase / FMN adenylyltransferase: G4H71_19470.

## Further reactions
  Reduced FMN => Dimethylbenzimidazole. Reduced FMN + Oxygen <=> Dimethylbenzimidazole + D-Erythrose 4-phosphate + H2O (R09083, EC 1.13.11.79). Catalysed by 5,6-dimethylbenzimidazole synthase: bluB (G4H71_18425).
  FMN => Reduced FMN. Reduced FMN + NADP+ <=> FMN + NADPH + H+ (R05706, EC 1.5.1.38). Catalysed by FMN reductase: G4H71_03285, G4H71_17225.

## Compounds on the reference map, across all species
FAD; GTP; FMN; D-Ribulose 5-phosphate; Dimethylallyl diphosphate; Riboflavin; Ribitol; Reduced riboflavin; 5-Amino-6-(5'-phosphoribosylamino)uracil; 2,5-Diamino-6-(5-phospho-D-ribosylamino)pyrimidin-4(3H)-one; FADH2; Prenol; Lumichrome; Reduced FMN; Dimethylbenzimidazole; 6,7-Dimethyl-8-(D-ribityl)lumazine; 5-Amino-6-(5'-phospho-D-ribitylamino)uracil; 5-Amino-6-(1-D-ribitylamino)uracil; 7-Hydroxy-6-methyl-8-ribityllumazine; L-3,4-Dihydroxybutan-2-one 4-phosphate; 2-Amino-5-formylamino-6-(5-phospho-D-ribosylamino)pyrimidin-4(3H)-one; 2,5-Diamino-6-(5-phospho-D-ribitylamino)pyrimidin-4(3H)-one; Dimethylallyl phosphate; Prenylated FMNH2

## Related pathways
  Pentose phosphate pathway; Pentose and glucuronate interconversions; Purine metabolism; Porphyrin metabolism; Terpenoid backbone biosynthesis
